Coenzyme A biosynthesis in Hyphomonas pacifica

Class: Cofactor biosynthesis. Proteins placed by automatic annotation (unreviewed entries).

Sub-pathway: CoA from (R)-pantothenate
Step 1 of 5: pantothenate kinase (EC 2.7.1.33). Genes: coaX (HY3_04840, A0A062U3E8)
  (R)-pantothenate + ATP = (R)-4'-phosphopantothenate + ADP + H(+) [RHEA:16373]
Step 3 of 5: phosphopantothenoylcysteine decarboxylase (EC 4.1.1.36); phosphopantothenate--cysteine ligase (CTP) (EC 6.3.2.5). Genes: coaBC (HY3_07455, A0A062TUG8)
  N-[(R)-4-phosphopantothenoyl]-L-cysteine + H(+) = (R)-4'-phosphopantetheine + CO2 [RHEA:16793]
  (R)-4'-phosphopantothenate + L-cysteine + CTP = N-[(R)-4-phosphopantothenoyl]-L-cysteine + CMP + diphosphate + H(+) [RHEA:19397]
Step 4 of 5: pantetheine-phosphate adenylyltransferase (EC 2.7.7.3). Genes: coaD (HY3_04295, A0A062TVN0)
  (R)-4'-phosphopantetheine + ATP + H(+) = 3'-dephospho-CoA + diphosphate [RHEA:19801]
Step 5 of 5: dephospho-CoA kinase (EC 2.7.1.24). Genes: coaE (HY3_12450, A0A062U4P6)
  3'-dephospho-CoA + ATP = ADP + CoA + H(+) [RHEA:18245]

Not placed at a step:
Other members. Genes: HY3_03960 (A0A062TZM8)
